Organism: Cardamine hirsuta
Source: MapMan bin assignment (PLAZA 5.0)

Genes assigned to this bin (2):
- CARHR144970
- CARHR215290

MapMan bin: Amino acid metabolism > degradation > aromatic amino acid > tyrosine > maleylacetoacetate isomerase
Identifier: 4.2.8.4.3
Parent bin: Amino acid metabolism > degradation > aromatic amino acid > tyrosine
